One subsystem of EMBL GEMs Salinicola socius SMB35, a genome-scale metabolic model of Salinicola socius SMB35: 6 reactions and 3 genes.
The model file names no subsystems; reactions are grouped by the subsystem or pathway that their identifiers have in BiGG, VMH, KEGG or MetaCyc, so a group may be only a fragment of its pathway.

1. Dehydroshikimate dehydratase, EC 4.2.1.118
   3-Dehydroshikimate -> H2O + 3,4-Dihydroxybenzoate  (cytosol)
   Genes: WP_075569779.1

2. Protocatechuate 3 4 dioxygenase, EC 1.13.11.3
   O2 + 3,4-Dihydroxybenzoate -> 2 H+ + Cis,cis-Butadiene-1,2,4-tricarboxylate  (cytosol)

3. MUCCY kt, EC 5.5.1.2
   H+ + Cis,cis-Butadiene-1,2,4-tricarboxylate -> 4-Carboxymuconolactone  (cytosol)
   Genes: WP_075569430.1

4. 4CMLCL kt, EC 4.1.1.44
   H+ + 4-Carboxymuconolactone -> CO2 + 5-Oxo-4,5-dihydrofuran-2-acetate  (cytosol)
   Genes: WP_075569403.1

5. 3-oxoadipate enol-lactone hydrolase, EC 3.1.1.24
   H2O + 5-Oxo-4,5-dihydrofuran-2-acetate -> H+ + 3-Oxoadipate  (cytosol)

6. 3-oxoadipate CoA-transferase, EC 2.8.3.6
   Succinyl-CoA + 3-Oxoadipate -> 3-Oxoadipyl-CoA + Succinate  (cytosol)

Genes: WP_075569403.1, WP_075569779.1, WP_075569430.1

Subsystem: Aromatic Compounds Degradation, B Ketoadipate pathway